One subsystem of EMBL GEMs Conexibacter woesei DSM 14684, a genome-scale metabolic model of Conexibacter woesei DSM 14684: 4 reactions and 5 genes.
The model file names no subsystems; reactions are grouped by the subsystem or pathway that their identifiers have in BiGG, VMH, KEGG or MetaCyc, so a group may be only a fragment of its pathway.

1. FMN reductase  NADPH dependent
   FMN + H+ + Nicotinamide adenine dinucleotide phosphate - reduced → Nicotinamide adenine dinucleotide phosphate + Flavin mononucleotide reduced  (cytosol)

2. Menaquinol oxidase  71 protons
   2 H+ [cytosol] + 0.5 O2 [cytosol] + Menaquinol 7 [cytosol] → H2O [cytosol] + 2 H+ [extracellular space] + Menaquinone 7 [cytosol]
   Genes: WP_012936492.1 and WP_012936493.1

3. NADH dehydrogenase  Menaquinone 7  no proton
   H+ + Nicotinamide adenine dinucleotide - reduced + Menaquinone 7 → Nicotinamide adenine dinucleotide + Menaquinol 7  (cytosol)
   Genes: WP_012934316.1

4. Nitrate reductase
   2 H+ [cytosol] + Nitrate [cytosol] + Menaquinol 7 [cytosol] → H2O [cytosol] + Nitrite [cytosol] + 2 H+ [extracellular space] + Menaquinone 7 [cytosol]
   Genes: WP_012934037.1 and WP_012934383.1

Subsystem: Membrane bioenergetics